Organism: Caloramator proteoclasticus DSM 10124. Proteins placed by automatic annotation (unreviewed entries).

Member: anhydro-N-acetylmuramic acid kinase (EC 2.7.1.170). Genes: anmK (SAMN02746091_00290, A0A1M4T2H0)
  1,6-anhydro-N-acetyl-beta-muramate + ATP + H2O = N-acetyl-D-muramate 6-phosphate + ADP + H(+) [RHEA:24952]

Pathway: peptidoglycan recycling (cell wall biogenesis) in Caloramator proteoclasticus DSM 10124.
